Phospholipid metabolism in Pseudofrankia asymbiotica

Class: Lipid metabolism. Proteins placed by automatic annotation (unreviewed entries).

Other members. Genes: BL253_10505 (A0A1V2IDQ6), BL253_04150 (A0A1V2II79)
